# Protein homeostasis > ubiquitin-proteasome system > ubiquitin-fold protein conjugation > RUB/NEDD8 conjugation (neddylation) > RUB activating E1 heterodimer

Organism: Glycine max
Source: MapMan bin assignment (MapMan store resource 533)

Protein homeostasis > ubiquitin-proteasome system > ubiquitin-fold protein conjugation > RUB/NEDD8 conjugation (neddylation) > RUB activating E1 heterodimer > large component ECR1 (2):
LOC100803924, LOC100808837

Protein homeostasis > ubiquitin-proteasome system > ubiquitin-fold protein conjugation > RUB/NEDD8 conjugation (neddylation) > RUB activating E1 heterodimer > small component AXR1/AXL (2):
- LOC100777973 (NEDD8-activating enzyme E1 regulatory subunit AXR1)
- LOC100793799 (NEDD8-activating enzyme E1 regulatory subunit AXR1)

Identifier: 19.2.2.3.2
Parent bin: Protein homeostasis > ubiquitin-proteasome system > ubiquitin-fold protein conjugation > RUB/NEDD8 conjugation (neddylation)
Child terms with annotated genes: Protein homeostasis > ubiquitin-proteasome system > ubiquitin-fold protein conjugation > RUB/NEDD8 conjugation (neddylation) > RUB activating E1 heterodimer > large component ECR1 (2); Protein homeostasis > ubiquitin-proteasome system > ubiquitin-fold protein conjugation > RUB/NEDD8 conjugation (neddylation) > RUB activating E1 heterodimer > small component AXR1/AXL (2)
